Organism: Acinetobacter puyangensis. Proteins placed by automatic annotation (unreviewed entries).

Sub-pathway: glutaryl-CoA from L-lysine
Step 6 of 6: dihydrolipoyllysine-residue succinyltransferase (EC 2.3.1.61). Genes: SAMN05421731_104325 (A0A240E885)
  N(6)-[(R)-dihydrolipoyl]-L-lysyl-[protein] + succinyl-CoA = N(6)-[(R)-S(8)-succinyldihydrolipoyl]-L-lysyl-[protein] + CoA [RHEA:15213]

Pathway: L-lysine degradation via saccharopine pathway (amino-acid degradation) in Acinetobacter puyangensis.
